Organism: Kitasatospora griseola. Proteins placed by automatic annotation (unreviewed entries).

Other members. Genes: TR51_19505 (A0A0D0PSE2)

Pathway: phytoene biosynthesis (carotenoid biosynthesis) in Kitasatospora griseola.
